Organism: Idiomarina xiamenensis 10-D-4. Proteins placed by automatic annotation (unreviewed entries).

Sub-pathway: dUMP from dCTP (dUTP route)
Step 1 of 2: dCTP deaminase (EC 3.5.4.13). Genes: dcd (A10D4_03985, K2JMJ8)
  dCTP + H2O + H(+) = dUTP + NH4(+) [RHEA:22680]
Step 2 of 2: dUTP diphosphatase (EC 3.6.1.23). Genes: dut (A10D4_10371, K2KV18)
  dUTP + H2O = dUMP + diphosphate + H(+) [RHEA:10248]

Pathway: dUMP biosynthesis (pyrimidine metabolism) in Idiomarina xiamenensis 10-D-4.
